Pyruvate fermentation to lactate in Homarus americanus

Class: Fermentation. Proteins placed by automatic annotation (unreviewed entries).

Sub-pathway: (S)-lactate from pyruvate
Step 1 of 1: L-lactate dehydrogenase (EC 1.1.1.27). Genes: ImpL3-L (Hamer_G013641, A0A8J5JY00)
  (S)-lactate + NAD(+) = pyruvate + NADH + H(+) [RHEA:23444]
